One subsystem of AGORA2 Exiguobacterium undae ERR2221363, a genome-scale metabolic model of Exiguobacterium undae ERR2221363, version 2.01: 9 reactions and 8 genes.

- L-alanine + H2O + NAD+ ⇌ H+ + NADH + Ammonium + Pyruvate in the cytosol. Alanine dehydrogenase (EC 1.4.1.1), encoded by ERR2221363.contigs.RAST.CDS.1502.
- L-alanine ⇌ D-alanine in the cytosol. Alanine Racemase (EC 5.1.1.1), encoded by ERR2221363.contigs.RAST.CDS.1440.
- 2 D-alanine + ATP → ADP + D-Alanyl-D-alanine + H+ + phosphate in the cytosol. D-alanine--D-alanine ligase (EC 6.3.2.4), no gene assigned.
- D-alanine + FAD + H2O → FADH2 + Ammonium + Pyruvate in the cytosol. D-Amino acid dehydrogenase (EC 1.4.99.1), encoded by ERR2221363.contigs.RAST.CDS.35.
- N(omega)-(L-Arginino)succinate ⇌ L-arginine + Fumarate in the cytosol. Argininosuccinate Lyase (EC 4.3.2.1), encoded by ERR2221363.contigs.RAST.CDS.2413.
- L-aspartate + ATP + L-citrulline → AMP + N(omega)-(L-Arginino)succinate + H+ + Diphosphate in the cytosol. Argininosuccinate Synthase (EC 6.3.4.5), encoded by ERR2221363.contigs.RAST.CDS.2414.
- L-aspartate + ATP + Ammonium → AMP + L-asparagine + H+ + Diphosphate in the cytosol. asparagine synthetase (EC 6.3.1.1), encoded by ERR2221363.contigs.RAST.CDS.2317.
- L-asparagine + H2O → L-aspartate + Ammonium in the cytosol. L-Asparagine Amidohydrolase / Cyanoamino Acid Metabolism / Nitrogen Metabolism Ec:3.5.1.1 Ec:3.5.1.38, encoded by ERR2221363.contigs.RAST.CDS.3055.
- 2-Oxoglutarate + L-aspartate ⇌ L-glutamate + Oxaloacetate in the cytosol. Aspartate Transaminase (EC 2.6.1.1), encoded by ERR2221363.contigs.RAST.CDS.3092.

Subsystem: Alanine and aspartate metabolism